# Photosynthesis > photophosphorylation > chlororespiration > NADH dehydrogenase-like (NDH) complex > assembly and maintenance > assembly factor (NDF5)

Organism: Acer truncatum
Source: MapMan bin assignment (PLAZA 5.0)

Genes assigned to this bin (1):
- Atru.chr2.1364

Identifier: 1.1.8.1.6.7
Parent bin: Photosynthesis > photophosphorylation > chlororespiration > NADH dehydrogenase-like (NDH) complex > assembly and maintenance
